One subsystem of EMBL GEMs Mycobacterium goodii X7B, a genome-scale metabolic model of Mycobacterium goodii X7B: 8 reactions and 6 genes.
The model file names no subsystems; reactions are grouped by the subsystem or pathway that their identifiers have in BiGG, VMH, KEGG or MetaCyc, so a group may be only a fragment of its pathway.

1. Arginase, EC 3.5.3.1
   L-Arginine + H2O -> Urea + L Ornithine  (cytosol)
   Genes: WP_083453198.1

2. Ornithine transaminase, EC 2.6.1.13
   2-Oxoglutarate + L Ornithine -> L-Glutamate + L-Glutamate 5-semialdehyde  (cytosol)
   Genes: WP_049748200.1

3. Dihydroxy acid dehydratase  2 3 dihydroxy 3 methylpentanoate
   (R)-2,3-Dihydroxy-3-methylpentanoate -> H2O + R 2 Oxo 3 methylpentanoate  (cytosol)
   Genes: WP_049744468.1

4. Isoleucine dehydrogenase, EC 1.4.1.20, 1.4.1.9
   H2O + L-Isoleucine + NAD+ <-> H+ + NADH + Ammonium + R 2 Oxo 3 methylpentanoate  (cytosol)

5. Gamma glutamyltransferase, EC 3.4.19, 3.4.19.13
   Reduced glutathione + H2O <-> Cys-Gly + L-Glutamate  (extracellular space)
   Genes: WP_049744210.1

6. Imidazolonepropionase, EC 3.5.2, 3.5.2.7
   H2O + 4-Imidazolone-5-propanoate -> N-Formimidoyl-L-glutamate  (cytosol)
   Genes: WP_049748349.1

7. 5 deoxyribos 5 ylhomocysteinase, EC 4.4.1.21
   H2O + S-Ribosyl-L-homocysteine -> L-Homocysteine + D-Ribose  (cytosol)

8. Tryptophanase  L cysteine, EC 4.4.1.1, 4.4.1.28, 4.4.1.8
   L-Cysteine + H2O -> H+ + Hydrogen sulfide + Ammonium + Pyruvate  (cytosol)
   Genes: WP_049743890.1

Genes: WP_083453198.1, WP_049744468.1, WP_049744210.1, WP_049748349.1, WP_049748200.1, WP_049743890.1

Subsystem: Amino acids and related molecules